Coenzyme metabolism > tetrahydrofolate metabolism
Acer truncatum, MapMan bin assignment (PLAZA 5.0)

Identifier: 7.5
Parent bin: Coenzyme metabolism
Child terms with annotated genes: Coenzyme metabolism > tetrahydrofolate metabolism > p-aminobenzoate biosynthesis (5); Coenzyme metabolism > tetrahydrofolate metabolism > pterin biosynthesis (3); Coenzyme metabolism > tetrahydrofolate metabolism > bifunctional dihydropterin diphosphokinase and dihydropteroate synthase (1); Coenzyme metabolism > tetrahydrofolate metabolism > dihydrofolate synthetase (1); Coenzyme metabolism > tetrahydrofolate metabolism > dihydrofolate reductase (3); Coenzyme metabolism > tetrahydrofolate metabolism > folyl-polyglutamate synthetase (3); Coenzyme metabolism > tetrahydrofolate metabolism > tetrahydrofolate (THF) interconversions (13); Coenzyme metabolism > tetrahydrofolate metabolism > gamma-glutamyl hydrolase (GGH) (1); Coenzyme metabolism > tetrahydrofolate metabolism > tetrahydrofolate deformylase (PURU) (1)

Coenzyme metabolism > tetrahydrofolate metabolism > p-aminobenzoate biosynthesis (5):
Atru.chr12.739, Atru.chr3.2834, Atru.chr5.2860, Atru.chr7.2147, Atru.chr2.2401

Coenzyme metabolism > tetrahydrofolate metabolism > pterin biosynthesis (3):
- Atru.chr1.3019
- Atru.chr6.1444
- Atru.chr8.1305

Coenzyme metabolism > tetrahydrofolate metabolism > bifunctional dihydropterin diphosphokinase and dihydropteroate synthase (1):
Atru.chr11.1603

Coenzyme metabolism > tetrahydrofolate metabolism > dihydrofolate synthetase (1):
Atru.chr1.246

Coenzyme metabolism > tetrahydrofolate metabolism > dihydrofolate reductase (3):
Atru.chr13.421, Atru.chr13.422, Atru.chr5.3060

Coenzyme metabolism > tetrahydrofolate metabolism > folyl-polyglutamate synthetase (3):
- Atru.chr12.335
- Atru.chr1.1243
- Atru.chr12.297

Coenzyme metabolism > tetrahydrofolate metabolism > tetrahydrofolate (THF) interconversions (13):
- Atru.chr13.2063_Atru.chr13.2062
- Atru.BG.174.p
- Atru.chr3.2163_Atru.chr3.2169
- Atru.chr12.1492
- Atru.chr4.2080
- Atru.chr11.1910
- Atru.chr9.2363
- Atru.chr5.1199
- Atru.chr11.1914
- Atru.chr11.1911
- Atru.chr3.2621
- Atru.chr5.448
- Atru.chr8.18

Coenzyme metabolism > tetrahydrofolate metabolism > gamma-glutamyl hydrolase (GGH) (1):
- Atru.chr2.2059

Coenzyme metabolism > tetrahydrofolate metabolism > tetrahydrofolate deformylase (PURU) (1):
- Atru.chr9.1291
